Vitamin B6 metabolism - Bradyrhizobium brasilense CB627
KEGG pathway bbra00750
Organism: Bradyrhizobium brasilense CB627 (Prokaryotes > Bacteria > Alphaproteobacteria > Bradyrhizobium)
The steps and any description are KEGG's general ones. This genome's genes are matched to them by orthology.
Class: Metabolism > Metabolism of cofactors and vitamins

## Pyridoxal phosphate biosynthesis, erythrose-4P => pyridoxal-P (module M00124, partly present)
(1) D-Erythrose 4-phosphate <=> 4-Phospho-D-erythronate. Reaction R01825. No gene is listed for this step.
(2) 4-Phospho-D-erythronate <=> 2-Oxo-3-hydroxy-4-phosphobutanoate. Reaction R04210. No gene is listed for this step.
(3) 2-Oxo-3-hydroxy-4-phosphobutanoate <=> O-Phospho-4-hydroxy-L-threonine. O-Phospho-4-hydroxy-L-threonine + 2-Oxoglutarate <=> 2-Oxo-3-hydroxy-4-phosphobutanoate + L-Glutamate (R05085, EC 2.6.1.52). Catalysed by phosphoserine aminotransferase: QA636_06835.
(4) O-Phospho-4-hydroxy-L-threonine => 2-Amino-3-oxo-4-phosphonooxybutyrate. O-Phospho-4-hydroxy-L-threonine + NAD+ <=> 2-Amino-3-oxo-4-phosphonooxybutyrate + NADH + H+ (R05681, EC 1.1.1.262). Catalysed by 4-hydroxythreonine-4-phosphate dehydrogenase: pdxA (QA636_24975).
(5) 2-Amino-3-oxo-4-phosphonooxybutyrate => 3-Amino-2-oxopropyl phosphate. 2-Amino-3-oxo-4-phosphonooxybutyrate <=> 3-Amino-2-oxopropyl phosphate + CO2 (R07406, EC 1.1.1.262). Catalysed by 4-hydroxythreonine-4-phosphate dehydrogenase: pdxA.
(6) 3-Amino-2-oxopropyl phosphate => Pyridoxine phosphate. 3-Amino-2-oxopropyl phosphate + 1-Deoxy-D-xylulose 5-phosphate <=> Pyridoxine phosphate + Orthophosphate + 2 H2O (R05838, EC 2.6.99.2). Catalysed by pyridoxine 5-phosphate synthase: QA636_20650.
(7) Pyridoxine phosphate => Pyridoxal phosphate. Pyridoxine phosphate + Oxygen <=> Hydrogen peroxide + Pyridoxal phosphate (R00278, EC 1.4.3.5). Catalysed by pyridoxamine 5'-phosphate oxidase: pdxH (QA636_32370).

## Further reactions
- O-Phospho-4-hydroxy-L-threonine => 4-Hydroxy-L-threonine. O-Phospho-4-hydroxy-L-threonine + H2O <=> 4-Hydroxy-L-threonine + Orthophosphate (R05086, EC 4.2.3.1). Catalysed by threonine synthase: QA636_02425, thrC (QA636_04490), QA636_22035.
- Pyridoxal => Pyridoxal phosphate. ATP + Pyridoxal <=> ADP + Pyridoxal phosphate (R00174, EC 2.7.1.35). Catalysed by pyridoxine kinase: pdxY (QA636_24445).
- Pyridoxine <=> Pyridoxal. Pyridoxine + Oxygen <=> Pyridoxal + Hydrogen peroxide (R01711, EC 1.4.3.5). Catalysed by pyridoxamine 5'-phosphate oxidase: pdxH.
- Pyridoxine => Pyridoxine phosphate. ATP + Pyridoxine <=> ADP + Pyridoxine phosphate (R01909, EC 2.7.1.35). Catalysed by pyridoxine kinase: pdxY.
- Pyridoxamine phosphate => Pyridoxal phosphate. Pyridoxamine phosphate + H2O + Oxygen <=> Pyridoxal phosphate + Ammonia + Hydrogen peroxide (R00277, EC 1.4.3.5). Catalysed by pyridoxamine 5'-phosphate oxidase: pdxH.
- Pyridoxamine <=> Pyridoxal. Pyridoxamine + H2O + Oxygen <=> Pyridoxal + Ammonia + Hydrogen peroxide (R01710, EC 1.4.3.5). Catalysed by pyridoxamine 5'-phosphate oxidase: pdxH.
- Pyridoxamine => Pyridoxamine phosphate. ATP + Pyridoxamine <=> ADP + Pyridoxamine phosphate (R02493, EC 2.7.1.35). Catalysed by pyridoxine kinase: pdxY.

## Compounds on the reference map, across all species
Pyridoxal phosphate; L-Glutamine; D-Ribose 5-phosphate; D-Glyceraldehyde 3-phosphate; Succinate semialdehyde; Pyridoxal; Glycolaldehyde; D-Erythrose 4-phosphate; Pyridoxine; Pyridoxamine; Pyridoxine phosphate; Pyridoxamine phosphate; 4-Pyridoxate; 4-Pyridoxolactone; 2-(Acetamidomethylene)succinate; 3-Hydroxy-2-methylpyridine-5-carboxylate; 4-Phospho-D-erythronate; 2-(Hydroxymethyl)-4-oxobutanoate; 3-Hydroxy-2-methylpyridine-4,5-dicarboxylate; 2-(Hydroxymethyl)-3-(acetamidomethylene)succinate; 3-Hydroxy-4-hydroxymethyl-2-methylpyridine-5-carboxylate; 2-Methyl-3-hydroxy-5-formylpyridine-4-carboxylate; Isopyridoxal; 5-Pyridoxolactone; 2-Oxo-3-hydroxy-4-phosphobutanoate; O-Phospho-4-hydroxy-L-threonine; 4-Hydroxy-L-threonine; 2-Amino-3-oxo-4-phosphonooxybutyrate; 3-Amino-2-oxopropyl phosphate

## Related pathways
- Glycolysis / Gluconeogenesis; Pentose phosphate pathway; Glyoxylate and dicarboxylate metabolism; Butanoate metabolism; Thiamine metabolism
